One subsystem of EMBL GEMs Ralstonia mannitolilytica SN82F48, a genome-scale metabolic model of Ralstonia mannitolilytica SN82F48: 6 reactions and 5 genes.
The model file names no subsystems; reactions are grouped by the subsystem or pathway that their identifiers have in BiGG, VMH, KEGG or MetaCyc, so a group may be only a fragment of its pathway.

1. Acetyl CoA C acyltransferase  decanoyl CoA, EC 2.3.1.16
   Acetyl-CoA + Decanoyl CoA <-> 3-Oxododecanoyl-CoA + CoA  (cytosol)
   Genes: TK49_RS05440 [WP_045785796_1]

2. Acetyl CoA C acyltransferase  dodecanoyl CoA
   Acetyl-CoA + Dodecanoyl CoA n C120CoA <-> 3-Oxotetradecanoyl-CoA + CoA  (cytosol)
   Genes: TK49_RS05440 [WP_045785796_1]

3. Acyl CoA dehydrogenase  2 methylbutnoyl CoA, EC 1.3.99.2
   O2 + 2 2-Methylbutanoyl-CoA -> 2 H2O + 2 Trans-2-Methylbut-2-enoyl-CoA  (cytosol)
   Genes: TK49_RS16840 [WP_045218280_1] or TK49_RS17270 [WP_045218436_1]

4. Acyl CoA dehydrogenase  decanoyl CoA, EC 1.1.1, 1.3.99.3
   NAD+ + Decanoyl CoA <-> Trans-Dec-2-enoyl-CoA + H+ + NADH  (cytosol)
   Genes: TK49_RS17270 [WP_045218436_1] or TK49_RS19415 [WP_045219194_1]

5. Acyl CoA dehydrogenase  dodecanoyl CoA
   NAD+ + Dodecanoyl CoA n C120CoA <-> H+ + NADH + Trans Dodec 2 enoyl CoA  (cytosol)
   Genes: TK49_RS17270 [WP_045218436_1] or TK49_RS19415 [WP_045219194_1]

6. 3 hydroxyacyl CoA dehydrogenase
   NAD+ + 3-Hydroxy-2-methylpropanoate -> H+ + NADH + S Methylmalonate semialdehyde  (cytosol)
   Genes: TK49_RS05435 [WP_045785795_1]

Subsystem: Lipids